Cyanoamino acid metabolism - Olivibacter sp. LS-1
KEGG pathway oli00460
Organism: Olivibacter sp. LS-1 (Prokaryotes > Bacteria > Bacteroidota > Olivibacter)
Projected from a reference pathway through KEGG orthologs, so not all of it need apply to this organism.
Class: Metabolism > Metabolism of other amino acids

Reactions:
  L-Asparagine => L-Aspartate. L-Asparagine + H2O <=> L-Aspartate + Ammonia (R00485, EC 3.5.1.1). Catalysed by L-asparaginase: FKG96_03170; L-asparaginase / beta-aspartyl-peptidase: FKG96_26130.
  3-Cyano-L-alanine => gamma-Glutamyl-beta-cyanoalanine. 3-Cyano-L-alanine + L-Glutamate <=> gamma-Glutamyl-beta-cyanoalanine + H2O (R03970, EC 2.3.2.2). Catalysed by gamma-glutamyltranspeptidase / glutathione hydrolase: ggt (FKG96_16575), FKG96_23155.
  3-Aminopropiononitrile => gamma-Glutamyl-beta-aminopropiononitrile. 3-Aminopropiononitrile + L-Glutamate <=> gamma-Glutamyl-beta-aminopropiononitrile + H2O (R03971, EC 2.3.2.2). Catalysed by gamma-glutamyltranspeptidase / glutathione hydrolase: ggt, FKG96_23155.
  Dhurrin => (S)-4-Hydroxymandelonitrile. Dhurrin + H2O <=> (S)-4-Hydroxymandelonitrile + beta-D-Glucose (R10035, EC 3.2.1.21). Catalysed by beta-glucosidase: bglX (FKG96_04050), FKG96_13475; beta-glucosidase: FKG96_16900.
  Glycine <=> L-Serine. 5,10-Methylenetetrahydrofolate + Glycine + H2O <=> Tetrahydrofolate + L-Serine (R00945, EC 2.1.2.1). Catalysed by glycine hydroxymethyltransferase: FKG96_02625.
  Prunasin => Mandelonitrile. Prunasin + H2O <=> Mandelonitrile + D-Glucose (R02558, EC 3.2.1.21). Catalysed by beta-glucosidase: bglX, FKG96_13475; beta-glucosidase: FKG96_16900.
  Amygdalin => Prunasin. Prunasin + D-Glucose <=> Amygdalin + H2O (R02985, EC 3.2.1.21). Catalysed by beta-glucosidase: bglX, FKG96_13475; beta-glucosidase: FKG96_16900.
  Lotaustralin => (2R)-2-Hydroxy-2-methylbutanenitrile. Lotaustralin + H2O <=> (2R)-2-Hydroxy-2-methylbutanenitrile + beta-D-Glucose (R10039, EC 3.2.1.21). Catalysed by beta-glucosidase: bglX, FKG96_13475; beta-glucosidase: FKG96_16900.
  Linamarin => Acetone cyanohydrin. Linamarin + H2O <=> Acetone cyanohydrin + beta-D-Glucose (R10040, EC 3.2.1.21). Catalysed by beta-glucosidase: bglX, FKG96_13475; beta-glucosidase: FKG96_16900.
